Organism: Yokenella regensburgei W13, genome GCF_012109195.1 (Gammaproteobacteria); 7 of 8 orthologous groups of one pathway present.

- CysN, Sulfate adenylyltransferase large subunit (COG2895; EC 2.7.7.4): HEC60_RS13445 (WP_167809474.1, 475 aa)
  sulfate + ATP + H(+) = adenosine 5'-phosphosulfate + diphosphate
- CysC, Adenylylsulfate kinase (COG0529; EC 2.7.1.25): HEC60_RS13440 (WP_006818521.1, 201 aa)
  adenosine 5'-phosphosulfate + ATP = 3'-phosphoadenylyl sulfate + ADP + H(+)
- CysH, Phosphoadenylyl sulfate (PAPS) reductase (COG0175; EC 1.8.4.8): HEC60_RS13450 (WP_006818519.1, 302 aa), HEC60_RS13460 (WP_006818517.1, 244 aa)
  [thioredoxin]-disulfide + sulfite + adenosine 3',5'-bisphosphate + 2 H(+) = [thioredoxin]-dithiol + 3'-phosphoadenylyl sulfate
- CysJ, Sulfite reductase alpha subunit (flavoprotein) (COG0369; EC 1.8.1.2): HEC60_RS13470 (WP_167809476.1, 599 aa)
  hydrogen sulfide + 3 NADP(+) + 3 H2O = sulfite + 3 NADPH + 4 H(+)
- CysI, Sulfite reductase beta subunit (hemoprotein) (COG0155; EC 1.8.1.2): HEC60_RS13465 (WP_006818516.1, 570 aa)
  hydrogen sulfide + 3 NADP(+) + 3 H2O = sulfite + 3 NADPH + 4 H(+)
- CysE, Serine acetyltransferase (COG1045; EC 2.3.1.30): HEC60_RS09835 (WP_006820741.1, 178 aa), HEC60_RS17295 (WP_006817748.1, 273 aa)
  L-serine + acetyl-CoA = O-acetyl-L-serine + CoA
- CysK, Cysteine synthase (COG0031; EC 2.5.1.47): HEC60_RS11420 (WP_120815860.1, 323 aa), HEC60_RS11445 (WP_120815858.1, 303 aa), HEC60_RS14845 (WP_167809555.1, 456 aa), HEC60_RS23085 (WP_161616819.1, 349 aa)
  O-acetyl-L-serine + hydrogen sulfide = L-cysteine + acetate
Not found in this genome: MET3 (COG2046)

Pathway or system: Cysteine biosynthesis.
